L-serine biosynthesis in Ectopseudomonas toyotomiensis

Class: Amino-acid biosynthesis. Proteins placed by automatic annotation (unreviewed entries).

Sub-pathway: L-serine from 3-phospho-D-glycerate
Step 1 of 3: phosphoglycerate dehydrogenase (EC 1.1.1.95); 2-oxoglutarate reductase (EC 1.1.1.399). Genes: SAMN05216177_1184 (A0A1I5YX66)
  (2R)-3-phosphoglycerate + NAD(+) = 3-phosphooxypyruvate + NADH + H(+) [RHEA:12641]
  (R)-2-hydroxyglutarate + NAD(+) = 2-oxoglutarate + NADH + H(+) [RHEA:49612]
Step 2 of 3: phosphoserine transaminase (EC 2.6.1.52). Genes: serC (SAMN05216177_103399, A0A1I5RBE6)
  O-phospho-L-serine + 2-oxoglutarate = 3-phosphooxypyruvate + L-glutamate [RHEA:14329]
  4-(phosphooxy)-L-threonine + 2-oxoglutarate = (R)-3-hydroxy-2-oxo-4-phosphooxybutanoate + L-glutamate [RHEA:16573]
Step 3 of 3: phosphoserine phosphatase (EC 3.1.3.3). Genes: SAMN05216177_102436 (A0A1I5PRW3)
  O-phospho-L-serine + H2O = L-serine + phosphate [RHEA:21208]
  O-phospho-D-serine + H2O = D-serine + phosphate [RHEA:24873]
